A KEGG organism pathway
Organism: Floricoccus penangensis (Prokaryotes > Bacteria > Bacilli > Floricoccus)
Genes are placed on KEGG's reference pathway by orthology. The organism may not use every step.
Only part of this genome's gene assignments is listed here.

Reactions:
10-Formyltetrahydrofolate <=> Tetrahydrofolate. Tetrahydrofolate + Formate + ATP <=> ADP + Orthophosphate + 10-Formyltetrahydrofolate (R00943, EC 6.3.4.3). Catalysed by formate--tetrahydrofolate ligase: KIW23_02245.
L-Methionine => S-Adenosyl-L-methionine. Orthophosphate + Diphosphate + S-Adenosyl-L-methionine <=> ATP + L-Methionine + H2O (R00177, EC 2.5.1.6). Catalysed by S-adenosylmethionine synthetase: metK (KIW23_03985).
5,10-Methenyltetrahydrofolate => Tetrahydrofolate. 5'-Phosphoribosylglycinamide + 5,10-Methenyltetrahydrofolate + H2O <=> 5'-Phosphoribosyl-N-formylglycinamide + Tetrahydrofolate (R04326, EC 2.1.2.2). Catalysed by phosphoribosylglycinamide formyltransferase 1: purN (KIW23_04670).
10-Formyltetrahydrofolate <=> Tetrahydrofolate. 10-Formyltetrahydrofolate + 5'-Phosphoribosylglycinamide <=> Tetrahydrofolate + 5'-Phosphoribosyl-N-formylglycinamide (R04325, EC 2.1.2.2). Catalysed by phosphoribosylglycinamide formyltransferase 1: purN.
10-Formyltetrahydrofolate <=> Tetrahydrofolate. 10-Formyltetrahydrofolate + 1-(5'-Phosphoribosyl)-5-amino-4-imidazolecarboxamide <=> Tetrahydrofolate + 1-(5'-Phosphoribosyl)-5-formamido-4-imidazolecarboxamide (R04560, EC 2.1.2.3). Catalysed by phosphoribosylaminoimidazolecarboxamide formyltransferase / IMP cyclohydrolase: purH (KIW23_04675).

Other genes on the map:
lpdA (KIW23_09465): dihydrolipoyl dehydrogenase [K00382; EC 1.8.1.4]

The pathway described above: One carbon pool by folate - Floricoccus penangensis
KEGG pathway fpen00670
Class: Metabolism > Metabolism of cofactors and vitamins
